MapMan bin: Amino acid metabolism > biosynthesis > shikimate family > shikimate pathway
Species: Selaginella moellendorffii
Database: MapMan bin assignment (PLAZA 5.0)
Identifier: 4.1.5.1
Parent bin: Amino acid metabolism > biosynthesis > shikimate family
Child terms with annotated genes: Amino acid metabolism > biosynthesis > shikimate family > shikimate pathway > 3-deoxy-D-arabino-heptulosonate 7-phosphate (DAHP) synthase (1); Amino acid metabolism > biosynthesis > shikimate family > shikimate pathway > 3-dehydroquinate synthase (1); Amino acid metabolism > biosynthesis > shikimate family > shikimate pathway > 3-dehydroquinate dehydratase and shikimate dehydrogenase (1); Amino acid metabolism > biosynthesis > shikimate family > shikimate pathway > shikimate kinase (2); Amino acid metabolism > biosynthesis > shikimate family > shikimate pathway > 5-enolpyruvyl-shikimate 3-phosphate (EPSP) synthase (1); Amino acid metabolism > biosynthesis > shikimate family > shikimate pathway > chorismate synthase (1)

Amino acid metabolism > biosynthesis > shikimate family > shikimate pathway > 3-deoxy-D-arabino-heptulosonate 7-phosphate (DAHP) synthase (1):
SMO143G0169

Amino acid metabolism > biosynthesis > shikimate family > shikimate pathway > 3-dehydroquinate synthase (1):
SMO228G0049

Amino acid metabolism > biosynthesis > shikimate family > shikimate pathway > 3-dehydroquinate dehydratase and shikimate dehydrogenase (1):
SMO203G0062

Amino acid metabolism > biosynthesis > shikimate family > shikimate pathway > shikimate kinase (2):
- SMO119G0070
- SMO119G0331

Amino acid metabolism > biosynthesis > shikimate family > shikimate pathway > 5-enolpyruvyl-shikimate 3-phosphate (EPSP) synthase (1):
SMO137G0336

Amino acid metabolism > biosynthesis > shikimate family > shikimate pathway > chorismate synthase (1):
SMO146G0105
